Protein lipoylation via endogenous pathway in Blastochloris sulfoviridis

Class: Protein modification. Proteins placed by automatic annotation (unreviewed entries).

Sub-pathway: protein N(6)-(lipoyl)lysine from octanoyl-[acyl-carrier-protein]
Step 1 of 2: lipoyl(octanoyl) transferase (EC 2.3.1.181). Genes: lipB (F1193_00290, A0A5M6I6Q8)
  octanoyl-[ACP] + L-lysyl-[protein] = N(6)-octanoyl-L-lysyl-[protein] + holo-[ACP] + H(+) [RHEA:17665]
Step 2 of 2: lipoyl synthase (EC 2.8.1.8). Genes: lipA (F1193_09025, A0A5M6I0D9)
  [[Fe-S] cluster scaffold protein carrying a second [4Fe-4S](2+) cluster] + N(6)-octanoyl-L-lysyl-[protein] + 2 oxidized [2Fe-2S]-[ferredoxin] + 2 S-adenosyl-L-methionine + 4 H(+) = [[Fe-S] cluster scaffold protein] + N(6)-[(R)-dihydrolipoyl]-L-lysyl-[protein] + 4 Fe(3+) + 2 hydrogen sulfide + 2 5'-deoxyadenosine + 2 L-methionine + 2 reduced [2Fe-2S]-[ferredoxin] [RHEA:16585]
